# Vancomycin resistance - Streptomyces pluripotens
KEGG pathway splu01502
Organism: Streptomyces pluripotens (Prokaryotes > Bacteria > Actinomycetota > Streptomyces)
The steps and any description are KEGG's general ones. This genome's genes are matched to them by orthology.
Class: Human Diseases > Drug resistance: antimicrobial

## Genes
- LK06_028350: hypothetical protein [K08641; EC 3.4.13.22]
- LK06_024135: D-alanine--D-alanine ligase A [K01921; EC 6.3.2.4]
- LK06_019985: alanine racemase [K01775; EC 5.1.1.1]
- LK06_007305: UDP-N-acetylmuramoyl-tripeptide--D-alanyl-D-alanine ligase [K01929; EC 6.3.2.10]
- LK06_007300: phospho-N-acetylmuramoyl-pentapeptide-transferase [K01000; EC 2.7.8.13]
- LK06_007285: undecaprenyldiphospho-muramoylpentapeptide beta-N-acetylglucosaminyltransferase [K02563; EC 2.4.1.227]
- LK06_008200: hypothetical protein [K18353]
